Pathway: Vitamin B6 metabolism - Polyangium aurulentum
KEGG pathway pauu00750
Organism: Polyangium aurulentum (Prokaryotes > Bacteria > Myxococcota > Polyangium)
Projected from a reference pathway through KEGG orthologs, so not all of it need apply to this organism.
Class: Metabolism > Metabolism of cofactors and vitamins

Pyridoxal phosphate biosynthesis, erythrose-4P => pyridoxal-P (module M00124, partly present)
Step 1: D-Erythrose 4-phosphate <=> 4-Phospho-D-erythronate. Reaction R01825. No gene is listed for this step.
Step 2: 4-Phospho-D-erythronate <=> 2-Oxo-3-hydroxy-4-phosphobutanoate. Reaction R04210. No gene is listed for this step.
Step 3: 2-Oxo-3-hydroxy-4-phosphobutanoate <=> O-Phospho-4-hydroxy-L-threonine. O-Phospho-4-hydroxy-L-threonine + 2-Oxoglutarate <=> 2-Oxo-3-hydroxy-4-phosphobutanoate + L-Glutamate (R05085, EC 2.6.1.52). Catalysed by phosphoserine aminotransferase: serC (E8A73_039610).
Step 4: O-Phospho-4-hydroxy-L-threonine => 2-Amino-3-oxo-4-phosphonooxybutyrate. O-Phospho-4-hydroxy-L-threonine + NAD+ <=> 2-Amino-3-oxo-4-phosphonooxybutyrate + NADH + H+ (R05681, EC 1.1.1.262). Catalysed by 4-hydroxythreonine-4-phosphate dehydrogenase: pdxA (E8A73_014945).
Step 5: 2-Amino-3-oxo-4-phosphonooxybutyrate => 3-Amino-2-oxopropyl phosphate. 2-Amino-3-oxo-4-phosphonooxybutyrate <=> 3-Amino-2-oxopropyl phosphate + CO2 (R07406, EC 1.1.1.262). Catalysed by 4-hydroxythreonine-4-phosphate dehydrogenase: pdxA.
Step 6: 3-Amino-2-oxopropyl phosphate => Pyridoxine phosphate. 3-Amino-2-oxopropyl phosphate + 1-Deoxy-D-xylulose 5-phosphate <=> Pyridoxine phosphate + Orthophosphate + 2 H2O (R05838, EC 2.6.99.2). Catalysed by pyridoxine 5-phosphate synthase: E8A73_003965.
Step 7: Pyridoxine phosphate => Pyridoxal phosphate. Pyridoxine phosphate + Oxygen <=> Hydrogen peroxide + Pyridoxal phosphate (R00278, EC 1.4.3.5). Catalysed by pyridoxamine 5'-phosphate oxidase: pdxH (E8A73_025500), E8A73_045900.

Further reactions
- O-Phospho-4-hydroxy-L-threonine => 4-Hydroxy-L-threonine. O-Phospho-4-hydroxy-L-threonine + H2O <=> 4-Hydroxy-L-threonine + Orthophosphate (R05086, EC 4.2.3.1). Catalysed by threonine synthase: thrC (E8A73_032365).
- Pyridoxine <=> Pyridoxal. Pyridoxine + NADP+ <=> Pyridoxal + NADPH + H+ (R01708, EC 1.1.1.65). Catalysed by pyridoxine 4-dehydrogenase: E8A73_046835.
- Pyridoxal => Pyridoxal phosphate. ATP + Pyridoxal <=> ADP + Pyridoxal phosphate (R00174, EC 2.7.1.35). Catalysed by pyridoxine kinase: pdxY (E8A73_012075).
- Pyridoxine <=> Pyridoxal. Pyridoxine + Oxygen <=> Pyridoxal + Hydrogen peroxide (R01711, EC 1.4.3.5). Catalysed by pyridoxamine 5'-phosphate oxidase: pdxH, E8A73_045900.
- Pyridoxine => Pyridoxine phosphate. ATP + Pyridoxine <=> ADP + Pyridoxine phosphate (R01909, EC 2.7.1.35). Catalysed by pyridoxine kinase: pdxY.
- Pyridoxamine phosphate => Pyridoxal phosphate. Pyridoxamine phosphate + H2O + Oxygen <=> Pyridoxal phosphate + Ammonia + Hydrogen peroxide (R00277, EC 1.4.3.5). Catalysed by pyridoxamine 5'-phosphate oxidase: pdxH, E8A73_045900.
- Pyridoxamine <=> Pyridoxal. Pyridoxamine + H2O + Oxygen <=> Pyridoxal + Ammonia + Hydrogen peroxide (R01710, EC 1.4.3.5). Catalysed by pyridoxamine 5'-phosphate oxidase: pdxH, E8A73_045900.
- Pyridoxamine => Pyridoxamine phosphate. ATP + Pyridoxamine <=> ADP + Pyridoxamine phosphate (R02493, EC 2.7.1.35). Catalysed by pyridoxine kinase: pdxY.
